Gut microbiome atlas model msp_0591: Peptidoglycan biosynthesis
Organism: unclassified Lachnoclostridium (metagenomic species pangenome msp_0591)
8 reactions.
The model file names no subsystems; reactions are grouped by the subsystem or pathway that their identifiers have in BiGG, VMH, KEGG or MetaCyc, so a group may be only a fragment of its pathway.

1. UDP-N-acetylmuramoyl-L-alanyl-D-glutamyl-L-lysine:alanyl-D-alanine (rxn03140), EC 6.3.2.10
   ATP + Ala-Ala + UDP-N-acetylmuramoyl-L-alanyl-D-glutamyl-L-lysine -> ADP + Phosphate + H+ + UDP-N-acetylmuramoyl-L-alanyl-D-glutamyl-L-lysyl-D-alanyl-D-alanine  (cytosol)

2. UDP-N-acetylmuramoyl-L-alanyl-D-glutamyl-L-lysine:alanyl-D-alanine (rxn03141), EC 6.3.2.10
   ATP + Ala-Ala + UDP-N-acetylmuramoyl-L-alanyl-gamma-D-glutamyl-L-lysine -> ADP + Phosphate + H+ + UDPMurAc(oyl-L-Ala-D-gamma-Glu-L-Lys-D-Ala-D-Ala)  (cytosol)

3. UDPMurAc(oyl-L-Ala-D-gamma-Glu-L-Lys-D-Ala-D-Ala):undecaprenyl- (rxn03903), EC 2.7.8.13
   Undecaprenylphosphate + UDPMurAc(oyl-L-Ala-D-gamma-Glu-L-Lys-D-Ala-D-Ala) <-> UMP + MurAc(oyl-L-Ala-D-gamma-Glu-L-Lys-D-Ala-D-Ala)-diphospho- undecaprenol  (cytosol)

4. UDPMurAc(oyl-L-Ala-D-gamma-Glu-L-Lys-D-Ala-D-Ala):undecaprenyl- (rxn03904), EC 2.7.8.13
   Undecaprenylphosphate + UDP-N-acetylmuramoyl-L-alanyl-D-glutamyl-6-carboxy-L-lysyl-D-alanyl- D-alanine <-> UMP + Undecaprenyl-diphospho-N-acetylmuramoyl-L-alanyl-D-glutamyl-meso-2-6-diaminopimeloyl-D-alanyl-D-alanine  (cytosol)

5. UDP-N-acetylglucosamine-N-acetylmuramyl-(pentapeptide)pyrophosphoryl-undecaprenol N-acetylglucosamine transferase (rxn03408), EC 2.4.1.227
   UDP-N-acetylglucosamine + Undecaprenyl-diphospho-N-acetylmuramoyl-L-alanyl-D-glutamyl-meso-2-6-diaminopimeloyl-D-alanyl-D-alanine <-> UDP + Undecaprenyl-diphospho-N-acetylmuramoyl--N-acetylglucosamine-L-ala-D-glu-meso-2-6-diaminopimeloyl-D-ala-D-ala  (cytosol)

6. UDP-N-acetylglucosamine-N-acetylmuramyl-(pentapeptide)pyrophosphoryl-undecaprenol N-acetylglucosamine transferase (rxn03933), EC 2.4.1.227
   UDP-N-acetylglucosamine + MurAc(oyl-L-Ala-D-gamma-Glu-L-Lys-D-Ala-D-Ala)-diphospho- undecaprenol <-> UDP + Undecaprenyl-diphospho-N-acetylmuramoyl-(N-acetylglucosamine)-L-alanyl-gamma-D-glutamyl-L-lysyl-D-alanyl-D-alanine  (cytosol)

7. Undecaprenyl-diphospho-N-acetylmuramoyl-(N-acetylglucosamine)- (rxn03407), EC 6.3.1.2
   ATP + NH3 + Undecaprenyl-diphospho-N-acetylmuramoyl-(N-acetylglucosamine)-L-alanyl-gamma-D-glutamyl-L-lysyl-D-alanyl-D-alanine -> ADP + Phosphate + H+ + Undecaprenyl-diphospho-N-acetylmuramoyl-(N-acetylglucosamine)-L-alanyl-D-isoglutaminyl-L-lysyl-D-alanyl-D-alanine  (cytosol)

8. Undecaprenyl-diphosphate phosphohydrolase (rxn03901), EC 3.6.1.27
   H2O + Bactoprenyl diphosphate -> Phosphate + H+ + Undecaprenylphosphate  (cytosol)